L-kynurenine degradation in Hyalomma excavatum

Class: Amino-acid degradation. Proteins placed by automatic annotation (unreviewed entries).

Sub-pathway: L-alanine and anthranilate from L-kynurenine
Step 1 of 1: kynureninase (EC 3.7.1.3). Genes: A0A131XPE3
  3-hydroxy-L-kynurenine + H2O = 3-hydroxyanthranilate + L-alanine + H(+) [RHEA:25143]
  L-kynurenine + H2O = anthranilate + L-alanine + H(+) [RHEA:16813]
